7-cyano-7-deazaguanine biosynthesis in Archaeoglobus veneficus SNP6

Class: Purine metabolism. Proteins placed by automatic annotation (unreviewed entries).

Member: 7-carboxy-7-deazaguanine synthase (EC 4.3.99.3). Genes: queE (Arcve_0952, F2KSR8)
  6-carboxy-5,6,7,8-tetrahydropterin + H(+) = 7-carboxy-7-carbaguanine + NH4(+) [RHEA:27974]
Member: 7-cyano-7-deazaguanine synthase (EC 6.3.4.20). Genes: queC (Arcve_0953, F2KSR9)
  7-carboxy-7-carbaguanine + NH4(+) + 2 ATP = 7-cyano-7-carbaguanine + 2 AMP + 2 diphosphate + 2 H(+) [RHEA:27982]
